A KEGG organism pathway
Organism: Petaurus breviceps papuanus (sugar glider) (Eukaryotes > Animals > Mammals > other Metatheria)
Genes are placed on KEGG's reference pathway by orthology. The organism may not use every step.

[Interactions and regulation (reference wiring, genes placed by orthology)]
Key: -> activation, -| inhibition, => induced expression, =| repressed expression, --- binding, -+- dissociation, ..> indirect effect, -/- lost interaction, ... state change.
CACNA1G/CACNA1H/CACNA1I is linked to TRPC1/TRPC4/TRPC5 (relation type not given)
GABBR1/GABBR2 is linked to KCNJ11 group (KCNJ11, KCNJ3, KCNJ6, KCNJ9, KCNJ5) (relation type not given)
KISS1R is linked to GNA11/138175163 [GNAQ], PIK3R2 group (PIK3R2, PIK3R1, PIK3CB, PIK3CD, PIK3CA, 138165020 [PIK3R1_2_3], 138165383 [PIK3R1_2_3]) and ARRB2/ARRB1 (relation type not given)
GNA11/138175163 [GNAQ] is linked to PLCB4 group (PLCB4, PLCB1, PLCB3, PLCB2, 138164108 [PLCB]) (relation type not given)
PLCB4 group is linked to Diacylglycerol and D-myo-Inositol 1,4,5-trisphosphate (relation type not given)
Diacylglycerol is linked to PRKCA/PRKCB/PRKCG, TRPC1/TRPC4/TRPC5 and KCNJ11 group (relation type not given)
PRKCA/PRKCB/PRKCG is linked to NRAS and KCNN1 group (KCNN1, KCNN2, KCNN3, KCNN4) (relation type not given)
NRAS is linked to RAF1 (relation type not given)
RAF1 is linked to MAP2K1/MAP2K2 (relation type not given)
MAP2K1/MAP2K2 is linked to MAPK3/MAPK1 (relation type not given)
MAPK3/MAPK1 is linked to GNRH1/138150933 [GNRH] (relation type not given)
D-myo-Inositol 1,4,5-trisphosphate is linked to ITPR1/ITPR3/138175799 [ITPR2] (relation type not given)
ITPR1/ITPR3/138175799 [ITPR2] is linked to Calcium cation (relation type not given)
Calcium cation is linked to PRKCA/PRKCB/PRKCG (relation type not given)
ARRB2/ARRB1 is linked to MAPK3/MAPK1 (relation type not given)
PIK3R2 group is linked to AKT3/AKT2/AKT1 (relation type not given)
AKT3/AKT2/AKT1 is linked to GNRH1/138150933 [GNRH] (relation type not given)
Estradiol-17beta is linked to ESR2/138150581 [ESR2] and GPER1 (relation type not given)
ESR2/138150581 [ESR2] is linked to CACNA1G, CACNA1H and CACNA1I (relation type not given)

[Genes]
PIK3CB (138142833): phosphatidylinositol-4,5-bisphosphate 3-kinase catalytic subunit alpha/beta/delta [K00922; EC 2.7.1.153]
PIK3CD (138154225): phosphatidylinositol-4,5-bisphosphate 3-kinase catalytic subunit alpha/beta/delta [K00922; EC 2.7.1.153]
PIK3CA (138174464): phosphatidylinositol-4,5-bisphosphate 3-kinase catalytic subunit alpha/beta/delta [K00922; EC 2.7.1.153]
PIK3R2 (138143450): phosphoinositide-3-kinase regulatory subunit alpha/beta/delta [K02649]
138165020: phosphoinositide-3-kinase regulatory subunit alpha/beta/delta [K02649]
138165383: phosphoinositide-3-kinase regulatory subunit alpha/beta/delta [K02649]
PIK3R1 (138167502): phosphoinositide-3-kinase regulatory subunit alpha/beta/delta [K02649]
PRKCA (138152611): (RefSeq) protein kinase C alpha type isoform X1 [K02677; EC 2.7.11.13]
GPER1 (138158695): G-protein coupled estrogen receptor 1 [K04246]
RAF1 (138158036): (RefSeq) RAF proto-oncogene serine\/threonine-protein kinase [K04366; EC 2.7.11.1]
MAP2K1 (138169106): (RefSeq) dual specificity mitogen-activated protein kinase kinase 1 isoform X1 [K04368; EC 2.7.12.2]
MAP2K2 (138160244): (RefSeq) dual specificity mitogen-activated protein kinase kinase 2 isoform X1 [K04369; EC 2.7.12.2]
MAPK3 (138142603): (RefSeq) mitogen-activated protein kinase 3 isoform X1 [K04371; EC 2.7.11.24]
MAPK1 (138171419): (RefSeq) mitogen-activated protein kinase 1 [K04371; EC 2.7.11.24]
ARRB2 (138142172): beta-arrestin [K04439]
ARRB1 (138148212): beta-arrestin [K04439]
AKT3 (138143237): (RefSeq) RAC-gamma serine\/threonine-protein kinase [K04456; EC 2.7.11.1]
AKT2 (138154252): (RefSeq) RAC-beta serine\/threonine-protein kinase [K04456; EC 2.7.11.1]
AKT1 (138173755): (RefSeq) RAC-alpha serine\/threonine-protein kinase isoform X1 [K04456; EC 2.7.11.1]
GABBR1 (138149919): gamma-aminobutyric acid type B receptor [K04615]
GABBR2 (138158561): gamma-aminobutyric acid type B receptor [K04615]
138175163: guanine nucleotide-binding protein G(q) subunit alpha [K04634]
GNA11 (138174016): guanine nucleotide-binding protein subunit alpha-11 [K04635]
CACNA1C (138165915): voltage-dependent calcium channel L type alpha-1C [K04850]
CACNA1D (138158247): voltage-dependent calcium channel L type alpha-1D [K04851]
CACNA1F (138157433): voltage-dependent calcium channel L type alpha-1F [K04853]
CACNA1G (138145884): voltage-dependent calcium channel T type alpha-1G [K04854]
CACNA1H (138177547): voltage-dependent calcium channel T type alpha-1H [K04855]
CACNA1I (138173013): voltage-dependent calcium channel T type alpha-1I [K04856]
CACNA1S (138151065): voltage-dependent calcium channel L type alpha-1S [K04857]
KCNN1 (138175201): potassium intermediate/small conductance calcium-activated channel subfamily N member 1 [K04942]
KCNN2 (138161356): potassium intermediate/small conductance calcium-activated channel subfamily N member 2 [K04943]
KCNN3 (138153826): potassium intermediate/small conductance calcium-activated channel subfamily N member 3 [K04944]
KCNN4 (138161869): potassium intermediate/small conductance calcium-activated channel subfamily N member 4 [K04945]
HCN1 (138166850): hyperpolarization activated cyclic nucleotide-gated potassium channel 1 [K04954]
HCN2 (138172323): hyperpolarization activated cyclic nucleotide-gated potassium channel 2 [K04955]
HCN3 (138153728): hyperpolarization activated cyclic nucleotide-gated potassium channel 3 [K04956]
ITPR1 (138158103): inositol 1,4,5-triphosphate receptor type 1 [K04958]
138175799: inositol 1,4,5-trisphosphate-gated calcium channel ITPR2 isoform X1 [K04959]
ITPR3 (138150079): inositol 1,4,5-triphosphate receptor type 3 [K04960]
TRPC1 (138174382): transient receptor potential cation channel subfamily C member 1 [K04964]
TRPC4 (138143422): transient receptor potential cation channel subfamily C member 4 [K04967]
TRPC5 (138143971): transient receptor potential cation channel subfamily C member 5 [K04968]
KCNJ3 (138154834): potassium inwardly-rectifying channel subfamily J member 3 [K04997]
KCNJ5 (138154856): potassium inwardly-rectifying channel subfamily J member 5 [K04999]
KCNJ6 (138151490): potassium inwardly-rectifying channel subfamily J member 6 [K05000]
KCNJ9 (138141975): potassium inwardly-rectifying channel subfamily J member 9 [K05002]
KCNJ11 (138149956): potassium inwardly-rectifying channel subfamily J member 11 [K05004]
GNRH1 (138146240): gonadotropin-releasing hormone [K05252]
138150933: gonadotropin-releasing hormone [K05252]
PLCB4 (138144117): phosphatidylinositol phospholipase C, beta [K05858; EC 3.1.4.11]
PLCB1 (138144134): phosphatidylinositol phospholipase C, beta [K05858; EC 3.1.4.11]
PLCB3 (138144804): phosphatidylinositol phospholipase C, beta [K05858; EC 3.1.4.11]
138164108: phosphatidylinositol phospholipase C, beta [K05858; EC 3.1.4.11]
PLCB2 (138175384): phosphatidylinositol phospholipase C, beta [K05858; EC 3.1.4.11]
SPP1 (138165414): secreted phosphoprotein 1 [K06250]
NRAS (138162824): GTPase NRas [K07828]
KISS1R (138172246): KISS1 receptor [K08374]
138173351: lutropin subunit beta [K08521]
CGA (138143794): glycoprotein hormones alpha chain [K08522]
138150581: estrogen receptor beta [K08551]
ESR2 (138164150): estrogen receptor beta [K08551]
PRKCB (138175800): (RefSeq) protein kinase C beta type isoform X1 [K19662; EC 2.7.11.13]
PRKCG (138173391): (RefSeq) protein kinase C gamma type [K19663; EC 2.7.11.13]

The pathway described above: GnRH secretion - Petaurus breviceps papuanus (sugar glider)
KEGG pathway pbrv04929
Class: Organismal Systems > Endocrine system

Hypothalamic gonadotropin-releasing hormone (GnRH) neurons are key regulators of reproduction. They release GnRH into the portal circulation. In turn, GnRH stimulates the pituitary gland to secrete follicle-stimulating hormone and luteinizing hormone (LH) to regulate gonadal functions. Gonadal steroids provide feedback to regulate GnRH release. GnRH neurons express the kisspeptin receptor, GPR 54, and kisspeptins potently stimulate the release of GnRH by depolarising and inducing sustained action potential firing in GnRH neurons. It is also demonstrated that Kisspeptin-GPR54 system positively regulates the GnRH expression  with a time course consistent with activation of Akt and MAP kinase signaling pathways.
